Selenocysteinyl-tRNA(Sec) biosynthesis in Senegalimassilia faecalis

Class: Aminoacyl-tRNA biosynthesis. Proteins placed by automatic annotation (unreviewed entries).

Sub-pathway: L-seryl-tRNA(Sec) from L-serine and tRNA(Sec)
Step 1 of 1: serine--tRNA ligase (EC 6.1.1.11). Genes: serS (ET524_03970, A0A4Q2K1A4)
  tRNA(Ser) + L-serine + ATP = L-seryl-tRNA(Ser) + AMP + diphosphate + H(+) [RHEA:12292]
  tRNA(Sec) + L-serine + ATP = L-seryl-tRNA(Sec) + AMP + diphosphate + H(+) [RHEA:42580]

Sub-pathway: selenocysteinyl-tRNA(Sec) from L-seryl-tRNA(Sec) (bacterial route)
Step 1 of 1: L-seryl-tRNA(Sec) selenium transferase (EC 2.9.1.1). Genes: selA (ET524_00810, A0A4Q2K1W6)
  L-seryl-tRNA(Sec) + selenophosphate + H(+) = L-selenocysteinyl-tRNA(Sec) + phosphate [RHEA:22728]
